Organism: Manihot esculenta
Source: MapMan bin assignment (MapMan store resource 540)

Genes assigned to this bin (2):
- LOC110617538 (protein FRIGIDA)
- LOC110600063 (protein FRIGIDA)

MapMan bin: Plant reproduction > flowering > flowering modulation > FRI-C transcription effector complex > scaffold component FRIGIDA
Identifier: 28.1.3.4.1
Parent bin: Plant reproduction > flowering > flowering modulation > FRI-C transcription effector complex
